Path2Models BMID000000142483: Carotenoid biosynthesis
Organism: Torulaspora delbrueckii
1 reaction and 1 gene.
The model assigns no subsystems; reactions are grouped by the KEGG pathway of their KEGG reaction, so a group may be only a fragment of its pathway. Arrows are two-way because the pipeline did not curate directions.

1. farnesyl-diphosphate:farnesyl-diphosphate farnesyltransferase, EC 2.5.1.-, 2.5.1.103, 2.5.1.21, 2.5.1.96
   2 Farnesyl diphosphate <=> diphosphate(3-) + presqualene diphosphate  (intracellular)
   Genes: ERG9